Integrated stress response (ISR) signaling pathway - Leptospira iowaensis
KEGG pathway liow04156
Organism: Leptospira iowaensis (Prokaryotes > Bacteria > Spirochaetota > Leptospira)
The steps and any description are KEGG's general ones. This genome's genes are matched to them by orthology.
Only part of this genome's gene assignments is listed here.
Class: Cellular Processes > Cell growth and death

Genes
  dnaK (AB3N60_17220): molecular chaperone DnaK [K04043]
  groL (AB3N60_11915): chaperonin GroEL [K04077; EC 5.6.1.7]
  htpG (AB3N60_17745): molecular chaperone HtpG [K04079]
